Methylglyoxal degradation in Beijerinckia indica subsp. indica ATCC 9039

Class: Secondary metabolite metabolism. Proteins placed by automatic annotation (unreviewed entries).

Sub-pathway: (R)-lactate from methylglyoxal
Step 2 of 2: hydroxyacylglutathione hydrolase (EC 3.1.2.6). Genes: gloB (Bind_0430, B2IE59)
  an S-(2-hydroxyacyl)glutathione + H2O = a 2-hydroxy carboxylate + glutathione + H(+) [RHEA:21864]
